# Other glycan degradation - Agarivorans sp. OAG1
KEGG pathway agar00511
Organism: Agarivorans sp. OAG1 (Prokaryotes > Bacteria > other Gammaproteobacteria > Agarivorans)
Projected from a reference pathway through KEGG orthologs, so not all of it need apply to this organism.
Class: Metabolism > Glycan biosynthesis and metabolism

Genes
lacZ (OAG1_14620): beta-galactosidase [K01190; EC 3.2.1.23]
OAG1_34130: beta-galactosidase [K01190; EC 3.2.1.23]
OAG1_06210: beta-mannosidase [K01192; EC 3.2.1.25]
OAG1_13440: beta-mannosidase [K01192; EC 3.2.1.25]
srfJ (OAG1_07530): glycosyl hydrolase [K01201; EC 3.2.1.45]
